Fatty acid biosynthesis in Granulosicoccus antarcticus IMCC3135

Class: Lipid metabolism. Proteins placed by automatic annotation (unreviewed entries).

Member: enoyl-[acyl-carrier-protein] reductase (NADH) (EC 1.3.1.9). Genes: fabI_1 (IMCC3135_23485, A0A2Z2NTE4), fabI_2 (IMCC3135_25550, A0A2Z2NUC5)
  a 2,3-saturated acyl-[ACP] + NAD(+) = a (2E)-enoyl-[ACP] + NADH + H(+) [RHEA:10240]
Member: beta-ketoacyl-[acyl-carrier-protein] synthase III (EC 2.3.1.180). Genes: fabH_1 (IMCC3135_21835, A0A2Z2NT07)
  malonyl-[ACP] + acetyl-CoA + H(+) = 3-oxobutanoyl-[ACP] + CO2 + CoA [RHEA:12080]
Member: 3-hydroxyacyl-[acyl-carrier-protein] dehydratase (EC 4.2.1.59); trans-2-decenoyl-[acyl-carrier-protein] isomerase (EC 5.3.3.14). Genes: fabA (IMCC3135_06550, A0A2Z2NUS2)
  a (3R)-hydroxyacyl-[ACP] = a (2E)-enoyl-[ACP] + H2O [RHEA:13097]
  (3R)-hydroxydecanoyl-[ACP] = (2E)-decenoyl-[ACP] + H2O [RHEA:41860]
  (2E)-decenoyl-[ACP] = (3Z)-decenoyl-[ACP] [RHEA:23568]
Member: 3-oxoacyl-[acyl-carrier-protein] reductase (EC 1.1.1.100). Genes: fabG_7 (IMCC3135_24010, A0A2Z2NY39)
  a (3R)-hydroxyacyl-[ACP] + NADP(+) = a 3-oxoacyl-[ACP] + NADPH + H(+) [RHEA:17397]
Member: beta-ketoacyl-[acyl-carrier-protein] synthase I (EC 2.3.1.41). Genes: fabB_1 (IMCC3135_06555, A0A2Z2NP24)
  a fatty acyl-[ACP] + malonyl-[ACP] + H(+) = a 3-oxoacyl-[ACP] + holo-[ACP] + CO2 [RHEA:22836]
  (3Z)-decenoyl-[ACP] + malonyl-[ACP] + H(+) = 3-oxo-(5Z)-dodecenoyl-[ACP] + holo-[ACP] + CO2 [RHEA:54940]
Member: beta-ketoacyl-[acyl-carrier-protein] synthase I (EC 2.3.1.41); beta-ketoacyl-[acyl-carrier-protein] synthase II (EC 2.3.1.179). Genes: fabF_2 (IMCC3135_24000, A0A2Z2NU89)
  a fatty acyl-[ACP] + malonyl-[ACP] + H(+) = a 3-oxoacyl-[ACP] + holo-[ACP] + CO2 [RHEA:22836]
  (9Z)-hexadecenoyl-[ACP] + malonyl-[ACP] + H(+) = 3-oxo-(11Z)-octadecenoyl-[ACP] + holo-[ACP] + CO2 [RHEA:55040]
Other members. Genes: accB (IMCC3135_06580, A0A2Z2NJX6), fabB_2 (IMCC3135_34110, A0A2Z2NZJ7), acpP_4 (IMCC3135_34045, A0A2Z2NZY6), fabF_3 (IMCC3135_34095, A0A2Z2P000), acpP_2 (IMCC3135_24005, A0A2Z2P0Z1)
